# Cytoskeleton organisation > actin and tubulin folding > CCT chaperonin folding complex > subunit zeta (CCT6)

Organism: Oryza brachyantha
Source: MapMan bin assignment (PLAZA 5.0)

Genes assigned to this bin (1):
- LOC102715939 (T-complex protein 1 subunit zeta 1)

Identifier: 20.3.1.6
Parent bin: Cytoskeleton organisation > actin and tubulin folding > CCT chaperonin folding complex
